Organism: Plasmodium yoelii yoelii. Proteins placed by automatic annotation (unreviewed entries).

Sub-pathway: isopentenyl diphosphate from 1-deoxy-D-xylulose 5-phosphate
Step 1 of 6: 1-deoxy-D-xylulose-5-phosphate reductoisomerase (EC 1.1.1.267). Genes: PY05578 (Q7RD47)
  2-C-methyl-D-erythritol 4-phosphate + NADP(+) = 1-deoxy-D-xylulose 5-phosphate + NADPH + H(+) [RHEA:13717]
Step 4 of 6: 2-C-methyl-D-erythritol 2,4-cyclodiphosphate synthase (EC 4.6.1.12). Genes: PY00321 (Q7RSN4)
  4-CDP-2-C-methyl-D-erythritol 2-phosphate = 2-C-methyl-D-erythritol 2,4-cyclic diphosphate + CMP [RHEA:23864]

Pathway: isopentenyl diphosphate biosynthesis via DXP pathway (isoprenoid biosynthesis) in Plasmodium yoelii yoelii.
